Organism: Acer truncatum
Source: MapMan bin assignment (PLAZA 5.0)

Genes assigned to this bin (2):
- Atru.chr6.1045
- Atru.chr6.1081

MapMan bin: Protein biosynthesis > mRNA quality control > Exon Junction complex (EJC) > peripheral components > component PYM
Identifier: 17.3.1.2.3
Parent bin: Protein biosynthesis > mRNA quality control > Exon Junction complex (EJC) > peripheral components
